Biotin biosynthesis in Corynebacterium testudinoris

Class: Cofactor biosynthesis. Proteins placed by automatic annotation (unreviewed entries).

Sub-pathway: 7,8-diaminononanoate from 8-amino-7-oxononanoate (SAM route)
Step 1 of 1: adenosylmethionine--8-amino-7-oxononanoate transaminase (EC 2.6.1.62). Genes: bioA (CTEST_06275, A0A0G3H5R0)
  (8S)-8-amino-7-oxononanoate + S-adenosyl-L-methionine = S-adenosyl-4-methylsulfanyl-2-oxobutanoate + (7R,8S)-7,8-diammoniononanoate [RHEA:16861]

Sub-pathway: biotin from 7,8-diaminononanoate
Step 1 of 2: dethiobiotin synthase (EC 6.3.3.3). Genes: bioD1 (CTEST_06280, A0A0G3H7H7)
  (7R,8S)-7,8-diammoniononanoate + CO2 + ATP = (4R,5S)-dethiobiotin + ADP + phosphate + 3 H(+) [RHEA:15805]
Step 2 of 2: biotin synthase (EC 2.8.1.6). Genes: bioB (CTEST_00325, A0A0G3H441)
  (4R,5S)-dethiobiotin + (sulfur carrier)-SH + 2 reduced [2Fe-2S]-[ferredoxin] + 2 S-adenosyl-L-methionine = (sulfur carrier)-H + biotin + 2 5'-deoxyadenosine + 2 L-methionine + 2 oxidized [2Fe-2S]-[ferredoxin] [RHEA:22060]
